Plant polysaccharide degradation in Virgibacillus massiliensis MGYG HGUT 01470
Subsystem of AGORA2 Virgibacillus massiliensis MGYG HGUT 01470, a genome-scale metabolic model of Virgibacillus massiliensis MGYG HGUT 01470, version 2.01. It holds 4 reactions and 3 genes.

- Arabinotriose + 2 H2O → 3 L-arabinose in the extracellular space. arabinotriose arabinosidase (EC 3.2.1.55), encoded by Virgibacillus_massiliensis_MGYG_HGUT_01470__.RAST.CDS.691 or Virgibacillus_massiliensis_MGYG_HGUT_01470__.RAST.CDS.695.
- H2O + Melibiose → D-Galactose + D-glucose in the cytosol. a-galactosidase (melibiose) (EC 3.2.1.22), encoded by Virgibacillus_massiliensis_MGYG_HGUT_01470__.RAST.CDS.2947.
- H2O + Stachyose ⇌ D-Galactose + Raffinose in the cytosol. a-galactosidase (stachyose) (EC 3.2.1.22), encoded by Virgibacillus_massiliensis_MGYG_HGUT_01470__.RAST.CDS.2947.
- H2O + Raffinose → D-Galactose + Sucrose in the cytosol. Raffinose galactohydrolase (EC 3.2.1.22), encoded by Virgibacillus_massiliensis_MGYG_HGUT_01470__.RAST.CDS.2947.